Clusters of the STRING functional association network
Organism: Malus domestica
Each line gives the genes, then the name.

DVH24_029925, DVH24_029334, DVH24_017020, DVH24_009514, DVH24_042292, DVH24_023945, DVH24_009210, DVH24_010584, DVH24_009614, DVH24_011697 -> Oligosaccharyltransferase complex
DVH24_017020, DVH24_009514, DVH24_042292, DVH24_010584, DVH24_009614 -> Oligosaccharyltransferase complex
DVH24_007012, DVH24_031126, DVH24_015662, DVH24_039994, DVH24_005947, DVH24_013209, DVH24_026922, DVH24_031769, DVH24_014029, DVH24_024819, DVH24_008638, DVH24_008315, DVH24_035656, DVH24_003891, DVH24_003009, DVH24_038823, DVH24_038864, DVH24_038492, DVH24_005250, DVH24_022492, DVH24_005248 -> Post-translational protein targeting to endoplasmic reticulum membrane, and STE20-related kinase adapter protein alpha/beta-like
DVH24_007012, DVH24_015662, DVH24_005947, DVH24_013209, DVH24_026922, DVH24_031769, DVH24_014029, DVH24_024819, DVH24_008638, DVH24_035656, DVH24_003891, DVH24_003009, DVH24_038823, DVH24_038864, DVH24_038492, DVH24_022492 -> Post-translational protein targeting to endoplasmic reticulum membrane, and Protein translocase SecE domain superfamily
DVH24_005947, DVH24_013209, DVH24_026922, DVH24_014029, DVH24_024819, DVH24_003891, DVH24_003009, DVH24_038823, DVH24_038864, DVH24_038492, DVH24_022492 -> Post-translational protein targeting to membrane, translocation, and Sec62/Sec63 complex
DVH24_005947, DVH24_014029, DVH24_003009, DVH24_038823, DVH24_038864, DVH24_038492 -> Sec61beta family, and Protein translocase SEC61 complex, gamma subunit
DVH24_012813, DVH24_019418, DVH24_023727, DVH24_005633, DVH24_006033, DVH24_032916, DVH24_035490, DVH24_003059, DVH24_038630, DVH24_039119, DVH24_018186 -> Mixed, incl. Calcium load-activated calcium channel, and Nicalin
DVH24_012813, DVH24_023727, DVH24_005633, DVH24_006033, DVH24_038630 -> Mixed, incl. Nicalin, and PAT complex subunit Asterix
DVH24_012345, DVH24_036931, DVH24_036753, DVH24_041887, DVH24_016888, DVH24_020857, DVH24_021127, DVH24_011792, DVH24_015319, DVH24_001478, DVH24_030286, DVH24_005306, DVH24_003758 -> Protein insertion into ER membrane by stop-transfer membrane-anchor sequence
DVH24_036753, DVH24_016888, DVH24_020857, DVH24_021127, DVH24_001478 -> EMC complex
DVH24_012345, DVH24_041887, DVH24_011792, DVH24_015319, DVH24_030286 -> Protein insertion into ER membrane by stop-transfer membrane-anchor sequence
DVH24_031062, DVH24_031197, DVH24_028138, DVH24_013384, DVH24_007300, DVH24_007298, DVH24_007217, DVH24_012723, DVH24_012461, DVH24_029020, DVH24_019680, DVH24_040295, DVH24_001720, DVH24_040576, DVH24_040664, DVH24_004903, DVH24_004657, DVH24_003318, DVH24_003322, DVH24_003319, DVH24_005798, DVH24_005795, DVH24_003321, DVH24_022121, DVH24_016987, DVH24_028606, DVH24_032367, DVH24_032557, DVH24_032393, DVH24_035184, DVH24_032271, DVH24_020338, DVH24_015823, DVH24_015824, DVH24_033577, DVH24_023848, DVH24_023847, DVH24_008586, DVH24_010394, DVH24_011070, DVH24_002926, DVH24_002924, DVH24_002925, DVH24_003943, DVH24_030284, DVH24_004106, DVH24_039020, DVH24_004107, DVH24_017940, DVH24_038916, DVH24_038967, DVH24_006442, DVH24_005367, DVH24_023347 -> PAZ domain superfamily, and Ribonuclease III activity
DVH24_031062, DVH24_031197, DVH24_028138, DVH24_013384, DVH24_007300, DVH24_007298, DVH24_007217, DVH24_012723, DVH24_012461, DVH24_029020, DVH24_019680, DVH24_001720, DVH24_040576, DVH24_040664, DVH24_004903, DVH24_004657, DVH24_005798, DVH24_005795, DVH24_003321, DVH24_022121, DVH24_016987, DVH24_028606, DVH24_032367, DVH24_032393, DVH24_035184, DVH24_032271, DVH24_020338, DVH24_015823, DVH24_015824, DVH24_033577, DVH24_023848, DVH24_023847, DVH24_010394, DVH24_011070, DVH24_002926, DVH24_002924, DVH24_002925, DVH24_003943, DVH24_030284, DVH24_004106, DVH24_004107, DVH24_017940, DVH24_038916, DVH24_038967, DVH24_005367, DVH24_023347 -> PAZ domain superfamily, and Ribonuclease III activity
DVH24_031062, DVH24_013384, DVH24_007300, DVH24_007298, DVH24_007217, DVH24_012723, DVH24_012461, DVH24_029020, DVH24_019680, DVH24_001720, DVH24_040576, DVH24_040664, DVH24_004903, DVH24_004657, DVH24_005795, DVH24_003321, DVH24_022121, DVH24_016987, DVH24_028606, DVH24_032367, DVH24_032393, DVH24_035184, DVH24_032271, DVH24_020338, DVH24_015823, DVH24_015824, DVH24_033577, DVH24_023848, DVH24_023847, DVH24_010394, DVH24_011070, DVH24_002926, DVH24_002925, DVH24_003943, DVH24_030284, DVH24_004107, DVH24_017940, DVH24_038916, DVH24_005367, DVH24_023347 -> PAZ domain superfamily, and Translin family
DVH24_031062, DVH24_013384, DVH24_007217, DVH24_012723, DVH24_012461, DVH24_029020, DVH24_019680, DVH24_001720, DVH24_040664, DVH24_004903, DVH24_022121, DVH24_028606, DVH24_032367, DVH24_032393, DVH24_035184, DVH24_032271, DVH24_020338, DVH24_023848, DVH24_023847, DVH24_010394, DVH24_011070, DVH24_002926, DVH24_002925, DVH24_003943, DVH24_030284, DVH24_038916, DVH24_005367, DVH24_023347 -> PAZ domain superfamily, and RNAi-mediated antiviral immune response
DVH24_031062, DVH24_013384, DVH24_007217, DVH24_012461, DVH24_029020, DVH24_019680, DVH24_001720, DVH24_040664, DVH24_004903, DVH24_022121, DVH24_028606, DVH24_032367, DVH24_032393, DVH24_035184, DVH24_023848, DVH24_023847, DVH24_011070, DVH24_002926, DVH24_002925, DVH24_030284, DVH24_038916, DVH24_005367 -> PAZ domain, and RNAi-mediated antiviral immune response
DVH24_031062, DVH24_013384, DVH24_007217, DVH24_012461, DVH24_029020, DVH24_019680, DVH24_001720, DVH24_040664, DVH24_004903, DVH24_022121, DVH24_035184, DVH24_023848, DVH24_023847, DVH24_011070, DVH24_002926, DVH24_030284, DVH24_005367 -> This domain is named PAZ after the proteins Piwi Argonaut and Zwille. This domain is found in two families of proteins that are involved in post-transcriptional gene silencing. These are the Piwi family and the Dicer family, that includes the Carpel ..., and RNAi-mediated antiviral immune response
DVH24_031062, DVH24_007217, DVH24_012461, DVH24_029020, DVH24_001720, DVH24_040664, DVH24_035184, DVH24_023848, DVH24_023847, DVH24_005367 -> ta-siRNA processing, and Dicer dimerisation domain
DVH24_007217, DVH24_012461, DVH24_029020, DVH24_035184, DVH24_023848 -> Mixed, incl. lsiRNA processing, and Dicer dimerisation domain
DVH24_012723, DVH24_032271, DVH24_020338, DVH24_010394, DVH24_003943, DVH24_023347 -> Dicer dimerisation domain, and Argonaute linker 2 domain
DVH24_007300, DVH24_007298, DVH24_040576, DVH24_004657, DVH24_033577, DVH24_017940 -> Translin family, and Post-transcriptional gene silencing by RNA
DVH24_018804, DVH24_018807, DVH24_039898, DVH24_002075, DVH24_008411 -> RISC complex, and P granule
DVH24_012209, DVH24_029907, DVH24_019240, DVH24_036488, DVH24_040144, DVH24_008083, DVH24_011036, DVH24_015202, DVH24_038060, DVH24_002723, DVH24_039225, DVH24_006744, DVH24_026436, DVH24_026516 -> Mixed, incl. Aminopeptidase P, and PAZ domain
DVH24_029907, DVH24_036488, DVH24_040144, DVH24_008083, DVH24_038060, DVH24_039225, DVH24_026436 -> Mixed, incl. Peptidase M24B, X-Pro dipeptidase/aminopeptidase P, conserved site, and PAZ domain
DVH24_012209, DVH24_011036, DVH24_015202, DVH24_002723, DVH24_026516 -> Zinc-ribbon, and Peptidase M24, C-terminal domain
DVH24_007074, DVH24_025167, DVH24_039851, DVH24_004511, DVH24_009481, DVH24_000592, DVH24_011301, DVH24_026843, DVH24_026080, DVH24_023049 -> Mixed, incl. RNA 3 uridylation, and Sterile alpha motif.
DVH24_009481, DVH24_000592, DVH24_011301, DVH24_026080, DVH24_023049 -> RNA 3 uridylation, and piRNA metabolic process
DVH24_027958, DVH24_007614, DVH24_007028, DVH24_007613, DVH24_033708, DVH24_013439, DVH24_012108, DVH24_029341, DVH24_012895, DVH24_029123, DVH24_023646, DVH24_040925, DVH24_041255, DVH24_039574, DVH24_040451, DVH24_040294, DVH24_036322, DVH24_005538, DVH24_017141, DVH24_041753, DVH24_035326, DVH24_020960, DVH24_014071, DVH24_011877, DVH24_024723, DVH24_024893, DVH24_024724, DVH24_014110, DVH24_024420, DVH24_008172, DVH24_009007, DVH24_010415, DVH24_021387, DVH24_030477, DVH24_014910, DVH24_003152, DVH24_002733, DVH24_039202, DVH24_005492, DVH24_018246, DVH24_018014, DVH24_022550, DVH24_022570, DVH24_022865 -> Mixed, incl. TRAMP complex, and Transcription, RNA-templated
DVH24_007614, DVH24_007613, DVH24_033708, DVH24_012108, DVH24_029341, DVH24_012895, DVH24_023646, DVH24_040925, DVH24_039574, DVH24_040451, DVH24_040294, DVH24_017141, DVH24_035326, DVH24_024893, DVH24_014110, DVH24_009007, DVH24_010415, DVH24_002733, DVH24_018246 -> RNA dependent RNA polymerase, and Domain of unknown function DUF4217
DVH24_007614, DVH24_012108, DVH24_029341, DVH24_012895, DVH24_023646, DVH24_039574, DVH24_035326, DVH24_024893, DVH24_014110, DVH24_009007, DVH24_010415, DVH24_018246 -> RNA-directed RNA polymerase, and DDX18/Has1, DEAD-box helicase domain
DVH24_012108, DVH24_029341, DVH24_012895, DVH24_039574, DVH24_010415, DVH24_018246 -> RNA dependent RNA polymerase, and Domain of unknown function DUF4217
DVH24_027958, DVH24_007028, DVH24_029123, DVH24_036322, DVH24_005538, DVH24_041753, DVH24_020960, DVH24_011877, DVH24_024723, DVH24_024724, DVH24_024420, DVH24_008172, DVH24_030477, DVH24_014910, DVH24_003152, DVH24_039202, DVH24_005492, DVH24_018014, DVH24_022550, DVH24_022570, DVH24_022865 -> TRAMP complex, and Methyl-CpG-binding domain-containing protein 13-like
DVH24_027958, DVH24_005538, DVH24_020960, DVH24_011877, DVH24_024723, DVH24_024724, DVH24_024420, DVH24_008172, DVH24_030477, DVH24_014910, DVH24_039202, DVH24_005492, DVH24_022550, DVH24_022570, DVH24_022865 -> TRAMP complex, and Methyl-CpG-binding domain-containing protein 13-like
DVH24_018601, DVH24_040109, DVH24_001915, DVH24_005520, DVH24_034344, DVH24_011990, DVH24_011861, DVH24_010497, DVH24_039187, DVH24_009766 -> Mixed, incl. Probable zinc-ribbon domain, and Munc13 homology 1
DVH24_018601, DVH24_001915, DVH24_011990, DVH24_011861, DVH24_009766 -> Probable zinc-ribbon domain, and Munc13 homology 1
DVH24_007460, DVH24_007249, DVH24_025403, DVH24_012988, DVH24_039739, DVH24_039630, DVH24_039740, DVH24_019301, DVH24_040414, DVH24_040969, DVH24_004826, DVH24_034796, DVH24_005567, DVH24_021921, DVH24_042241, DVH24_034372, DVH24_020126, DVH24_006806, DVH24_016124, DVH24_024151, DVH24_008589, DVH24_008609, DVH24_008619, DVH24_008588, DVH24_008580, DVH24_008590, DVH24_008575, DVH24_024025, DVH24_008615, DVH24_008596, DVH24_008710, DVH24_007825, DVH24_008573, DVH24_008604, DVH24_008614, DVH24_008592, DVH24_008612, DVH24_008571, DVH24_008581, DVH24_001093, DVH24_000980, DVH24_021563, DVH24_030407, DVH24_038800, DVH24_039176, DVH24_014494, DVH24_023126, DVH24_023206 -> Elongator holoenzyme complex, and Peptidyl-diphthamide metabolic process
DVH24_007460, DVH24_007249, DVH24_025403, DVH24_012988, DVH24_039739, DVH24_039630, DVH24_039740, DVH24_019301, DVH24_040414, DVH24_004826, DVH24_034796, DVH24_005567, DVH24_021921, DVH24_042241, DVH24_020126, DVH24_006806, DVH24_008589, DVH24_008609, DVH24_008588, DVH24_008580, DVH24_008590, DVH24_008575, DVH24_024025, DVH24_008615, DVH24_008596, DVH24_008710, DVH24_008573, DVH24_008604, DVH24_008614, DVH24_008592, DVH24_008571, DVH24_001093, DVH24_000980, DVH24_021563, DVH24_030407, DVH24_038800, DVH24_039176, DVH24_014494, DVH24_023126, DVH24_023206 -> Elongator holoenzyme complex, and Peptidyl-diphthamide metabolic process
DVH24_007460, DVH24_007249, DVH24_012988, DVH24_039739, DVH24_039630, DVH24_039740, DVH24_019301, DVH24_040414, DVH24_034796, DVH24_005567, DVH24_021921, DVH24_042241, DVH24_020126, DVH24_006806, DVH24_008589, DVH24_008609, DVH24_008588, DVH24_008580, DVH24_008590, DVH24_008575, DVH24_008596, DVH24_008710, DVH24_008573, DVH24_008604, DVH24_008614, DVH24_008592, DVH24_008571, DVH24_001093, DVH24_000980, DVH24_021563, DVH24_030407, DVH24_039176, DVH24_014494, DVH24_023126 -> Elongator holoenzyme complex, and Peptidyl-diphthamide metabolic process
DVH24_007460, DVH24_007249, DVH24_039739, DVH24_039740, DVH24_040414, DVH24_042241, DVH24_006806, DVH24_008589, DVH24_008588, DVH24_008580, DVH24_008590, DVH24_008575, DVH24_008596, DVH24_008604, DVH24_008614, DVH24_008592, DVH24_008571, DVH24_021563, DVH24_014494, DVH24_023126 -> Elongator holoenzyme complex, and Radical_SAM C-terminal domain
DVH24_007460, DVH24_007249, DVH24_039739, DVH24_039740, DVH24_040414, DVH24_042241, DVH24_008589, DVH24_008588, DVH24_008580, DVH24_008590, DVH24_008575, DVH24_008604, DVH24_008614, DVH24_014494, DVH24_023126 -> Elongator holoenzyme complex
